Target: Ripk4
Organism: Mus musculus (translated from human by orthology)
Evidence: text mining, prediction, high-throughput screens or automatic expansion of pathway diagrams; not curated as such by hand
Identifier: Q9ERK0
Protein name: Receptor-interacting serine/threonine-protein kinase 4

Text-mined or predicted regulation:
1. Transcription factors without a cited paper, each regulates transcription of Ripk4: Cbx2, Epas1, Esr2, Hnf1b, Prox1, Tcf7l2 [ReMap, DoRothEA confidence D]; Cebpa, Ctcf, E2f1, Egr1, Esr1, Foxa1, Hnf4a, Mitf, Stat1 [PAZAR, DoRothEA confidence D]; Tfap2c [ARACNe-GTEx, PAZAR, DoRothEA confidence D]; Tp63 [ARACNe-GTEx, ReMap, DoRothEA confidence C]